GMP biosynthesis via salvage pathway in Photorhabdus cinerea

Class: Purine metabolism. Proteins placed by automatic annotation (unreviewed entries).

Sub-pathway: GMP from guanine
Step 1 of 1: hypoxanthine phosphoribosyltransferase (EC 2.4.2.8); xanthine phosphoribosyltransferase (EC 2.4.2.22). Genes: gpt (C5469_10245, A0A7X5THH9)
  IMP + diphosphate = hypoxanthine + 5-phospho-alpha-D-ribose 1-diphosphate [RHEA:17973]
  GMP + diphosphate = guanine + 5-phospho-alpha-D-ribose 1-diphosphate [RHEA:25424]
  XMP + diphosphate = xanthine + 5-phospho-alpha-D-ribose 1-diphosphate [RHEA:10800]

Not placed at a step:
Member: inosine kinase (EC 2.7.1.73). Genes: gsk (C5469_10575, A0A7X5TI51)
  inosine + ATP = IMP + ADP + H(+) [RHEA:21140]
  guanosine + ATP = GMP + ADP + H(+) [RHEA:27710]
